Lysine biosynthesis in Niastella koreensis GR20-10

Genome GCF_000246855.1 (Bacteroidota); 11 of 12 orthologous groups present.

- MetL1, Aspartate kinase (COG0527; EC 2.7.2.4): NIAKO_RS00550 (WP_014216429.1, 816 aa), NIAKO_RS10320 (WP_014218362.1, 422 aa), NIAKO_RS24830 (WP_014221204.1, 441 aa)
- Asd, Aspartate-semialdehyde dehydrogenase (COG0136; EC 1.2.1.11): NIAKO_RS29780 (WP_014222184.1, 336 aa)
- DapA, 4-hydroxy-tetrahydrodipicolinate synthase (COG0329; EC 4.3.3.7): NIAKO_RS02765 (WP_014216871.1, 320 aa), NIAKO_RS02775 (WP_014216873.1, 313 aa), NIAKO_RS04555 (WP_014217225.1, 322 aa), NIAKO_RS17715 (WP_014219813.1, 308 aa), NIAKO_RS18620 (WP_014219993.1, 342 aa), NIAKO_RS24130 (WP_014221076.1, 294 aa), NIAKO_RS25855 (WP_014221406.1, 304 aa)
- DapB, 4-hydroxy-tetrahydrodipicolinate reductase (COG0289; EC 1.17.1.8): NIAKO_RS05615 (WP_014217430.1, 238 aa)
- DapD, Tetrahydrodipicolinate N-succinyltransferase (COG2171; EC 2.3.1.117): NIAKO_RS09765 (WP_041348354.1, 268 aa)
- AbgB, N-acetyldiaminopimelate deacetylase (COG1473; EC 3.5.1.47): NIAKO_RS00745 (WP_014216465.1, 395 aa), NIAKO_RS04865 (WP_014217282.1, 439 aa), NIAKO_RS18615 (WP_014219992.1, 398 aa)
- DapF, Diaminopimelate epimerase (COG0253; EC 5.1.1.7): NIAKO_RS21210 (WP_014220498.1, 264 aa)
- LysA, Diaminopimelate decarboxylase (COG0019; EC 4.1.1.20): NIAKO_RS25905 (WP_014221419.1, 404 aa)
- ARO8, 2-aminoadipate aminotransferase (COG1167; EC 2.6.1.39): NIAKO_RS02370 (WP_014216795.1, 490 aa), NIAKO_RS16405 (WP_014219563.1, 491 aa), NIAKO_RS26120 (WP_014221463.1, 479 aa), NIAKO_RS35560 (WP_014223354.1, 489 aa)
- LysX, LysW-2-aminoadipate ligase (COG0189; EC 6.3.2.43): NIAKO_RS01950 (WP_014216707.1, 328 aa)
- Saccharopine reductase, EC 1.5.1.10 (COG1748): NIAKO_RS10135 (WP_014218326.1, 504 aa), NIAKO_RS13050 (WP_014218904.1, 352 aa)
Not found in this genome: Lys2b (COG3320)
